NAD(+) biosynthesis in Aggregatimonas sangjinii

Class: Cofactor biosynthesis. Proteins placed by automatic annotation (unreviewed entries).

Sub-pathway: quinolinate from L-kynurenine
Step 1 of 3: kynurenine 3-monooxygenase (EC 1.14.13.9). Genes: kmo (FGM00_03095, A0A5B7SQ66)
  L-kynurenine + NADPH + O2 + H(+) = 3-hydroxy-L-kynurenine + NADP(+) + H2O [RHEA:20545]
Step 2 of 3: kynureninase (EC 3.7.1.3). Genes: kynU (FGM00_03070, A0A5B7SKS9)
  3-hydroxy-L-kynurenine + H2O = 3-hydroxyanthranilate + L-alanine + H(+) [RHEA:25143]
  L-kynurenine + H2O = anthranilate + L-alanine + H(+) [RHEA:16813]
Step 3 of 3: 3-hydroxyanthranilate 3,4-dioxygenase (EC 1.13.11.6). Genes: nbaC (FGM00_18920, A0A5B7STI6)
  3-hydroxyanthranilate + O2 = (2Z,4Z)-2-amino-3-carboxymuconate 6-semialdehyde [RHEA:17953]

Sub-pathway: nicotinate D-ribonucleotide from quinolinate
Step 1 of 1: nicotinate-nucleotide diphosphorylase (carboxylating) (EC 2.4.2.19). Genes: nadC (FGM00_09390, A0A5B7SQ46)
  nicotinate beta-D-ribonucleotide + CO2 + diphosphate = quinolinate + 5-phospho-alpha-D-ribose 1-diphosphate + 2 H(+) [RHEA:12733]

Sub-pathway: deamido-NAD(+) from nicotinate D-ribonucleotide
Step 1 of 1: nicotinate-nucleotide adenylyltransferase (EC 2.7.7.18). Genes: nadD (FGM00_16435, A0A5B7SXJ4)
  nicotinate beta-D-ribonucleotide + ATP + H(+) = deamido-NAD(+) + diphosphate [RHEA:22860]

Sub-pathway: NAD(+) from deamido-NAD(+) (ammonia route)
Step 1 of 1: NAD(+) synthase (EC 6.3.1.5). Genes: nadE (FGM00_02465, A0A5B7SKG7)
  deamido-NAD(+) + NH4(+) + ATP = AMP + diphosphate + NAD(+) + H(+) [RHEA:21188]
